Nucleotide metabolism > pyrimidines > de novo biosynthesis > carbamoyl phosphate synthetase heterodimer > small subunit
Miscanthus sinensis, MapMan bin assignment (PLAZA 5.0)

Identifier: 6.2.1.1.2
Parent bin: Nucleotide metabolism > pyrimidines > de novo biosynthesis > carbamoyl phosphate synthetase heterodimer

Genes assigned to this bin (3):
- Misin07G461900
- Misin08G257500
- Misin08G275100
